7,8-dihydroneopterin triphosphate biosynthesis in Lysinibacillus macroides

Class: Cofactor biosynthesis. Proteins placed by automatic annotation (unreviewed entries).

Sub-pathway: 7,8-dihydroneopterin triphosphate from GTP
Step 1 of 1: GTP cyclohydrolase I (EC 3.5.4.16). Genes: folE2 (ADM90_06565, A0A0M9DL57), folE (ADM90_07135, A0A0M9DLV7)
  GTP + H2O = 7,8-dihydroneopterin 3'-triphosphate + formate + H(+) [RHEA:17473]
